UMP biosynthesis via salvage pathway in Collinsella acetigenes

Class: Pyrimidine metabolism. Proteins placed by automatic annotation (unreviewed entries).

Sub-pathway: UMP from uracil
Step 1 of 1: uracil phosphoribosyltransferase (EC 2.4.2.9). Genes: upp (HF320_07190, A0A7X9UCQ3)
  UMP + diphosphate = 5-phospho-alpha-D-ribose 1-diphosphate + uracil [RHEA:13017]
